Trehalose biosynthesis in Stieleria varia

Class: Glycan biosynthesis. Proteins placed by automatic annotation (unreviewed entries).

Other members. Genes: treZ (Pla52n_45450, A0A5C6AM84)
